L-homocysteine biosynthesis in Victivallis lenta

Class: Amino-acid biosynthesis. Proteins placed by automatic annotation (unreviewed entries).

Sub-pathway: L-homocysteine from S-adenosyl-L-homocysteine
Step 1 of 1: adenosylhomocysteinase (EC 3.13.2.1). Genes: ahcY (FYJ85_13995, A0A844G6F0)
  S-adenosyl-L-homocysteine + H2O = L-homocysteine + adenosine [RHEA:21708]
